Organism: Macaca mulatta

Receptors in cell-cell communication lists:
- INSR (Insulin receptor (Fragment)): listed by ConnectomeDB2025; inferred from the human pair; PMID 7906861
- TLR4: listed by ConnectomeDB2025; inferred from the human pair; PMID 22842477

Ligand: AHSG